Pyridoxine 5'-phosphate biosynthesis in Cariama cristata

Class: Cofactor biosynthesis. Proteins placed by automatic annotation (unreviewed entries).

Sub-pathway: pyridoxine 5'-phosphate from D-erythrose 4-phosphate
Step 3 of 5: phosphoserine transaminase (EC 2.6.1.52). Genes: N322_04755 (A0A091MV64)
  O-phospho-L-serine + 2-oxoglutarate = 3-phosphooxypyruvate + L-glutamate [RHEA:14329]
